Bacteroides fragilis BFG-509
============================

Carbohydrate-active enzymes of this genome, by CAZy family (locus or protein name [GenBank protein]).
Taxonomy ID: 817
Lineage: cellular organisms; Bacteria; Pseudomonadati; FCB group; Bacteroidota/Chlorobiota group; Bacteroidota; Bacteroidia; Bacteroidales; Bacteroidaceae; Bacteroides
Glycoside Hydrolases (GH) in 118 proteins; GlycosylTransferases (GT) in 87 proteins; Polysaccharide Lyases (PL) in 2 proteins; Carbohydrate Esterases (CE) in 5 proteins; Carbohydrate-Binding Modules (CBM) in 19 proteins

GH2
  NXW33_14380 [UVP63629.1]
  NXW33_07205 [UVP65964.1]
  NXW33_21185 [UVP64750.1]
  NXW33_03335 [UVP65373.1]
  NXW33_05980 [UVP65777.1]
  NXW33_04245 [UVP65513.1]
  NXW33_06615 [UVP65873.1]
  NXW33_06000 [UVP65781.1]
  NXW33_03355 [UVP65376.1]
  NXW33_21225 [UVP64758.1]
  NXW33_21200 [UVP64753.1]
  NXW33_21555 [UVP64805.1]
  NXW33_13705 [UVP63523.1]
GH3
  NXW33_03750 [UVP66504.1]
  NXW33_06010 [UVP65782.1]
  NXW33_03315 [UVP65370.1]
  NXW33_15610 [UVP63835.1]
  NXW33_03790 [UVP65442.1]
  NXW33_08695 (BglX) [UVP66196.1]
  NXW33_15585 [UVP63831.1]
GH5
  NXW33_03755 [UVP65438.1]
GH13
  NXW33_14900 [UVP63717.1]
  NXW33_14125 [UVP63592.1]
GH16
  NXW33_14225 [UVP63609.1]
  NXW33_00120 [UVP64869.1]
  NXW33_08850 [UVP66218.1]
  NXW33_04415 [UVP65544.1]
GH18
  NXW33_12590 [UVP63360.1]
  NXW33_01340 [UVP65064.1]
GH20
  NXW33_19200 [UVP64430.1]
  NXW33_11270 [UVP63151.1]
  NXW33_04225 [UVP65510.1]
  NXW33_21210 [UVP64755.1]
  NXW33_05780 [UVP65748.1]
  NXW33_14360 [UVP63627.1]
  NXW33_14325 [UVP63624.1]
  NXW33_21220 [UVP64757.1]
GH23
  NXW33_12810 [UVP63386.1]
  NXW33_14960 [UVP63728.1]
GH23+CBM50
  NXW33_04100 [UVP65490.1]
GH24
  NXW33_02965 [UVP65315.1]
  NXW33_07585 [UVP66030.1]
GH25
  NXW33_15460 [UVP63809.1]
GH26
  NXW33_03725 [UVP65433.1]
  NXW33_03760 [UVP65439.1]
GH27
  NXW33_00550 [UVP64937.1]
GH29
  NXW33_11370 [UVP63168.1]
  NXW33_13510 [UVP63496.1]
  NXW33_04250 [UVP65514.1]
  NXW33_14385 [UVP63630.1]
  NXW33_21285 [UVP66617.1]
  NXW33_07210 [UVP65965.1]
GH31
  NXW33_01000 [UVP65005.1]
  NXW33_01665 [UVP65115.1]
GH31+CBM32
  NXW33_01995 [UVP65163.1]
GH32
  NXW33_07840 [UVP66073.1]
  NXW33_13910 [UVP63557.1]
GH33
  NXW33_10785 [UVP63078.1]
GH35
  NXW33_09195 [UVP66267.1]
  NXW33_04610 [UVP65576.1]
  NXW33_10355 [UVP66440.1]
GH36
  NXW33_03580 [UVP65409.1]
  NXW33_04975 [UVP65627.1]
GH38
  NXW33_05970 [UVP65775.1]
GH43
  NXW33_05895 [UVP65765.1]
  NXW33_08715 [UVP66198.1]
  NXW33_01655 [UVP65113.1]
  NXW33_05985 [UVP65778.1]
GH43+CBM6
  NXW33_05900 [UVP65766.1]
GH43+CBM91
  NXW33_04605 [UVP65575.1]
GH51
  NXW33_05840 [UVP66515.1]
GH51+GH120
  NXW33_15615 [UVP63836.1]
GH57
  NXW33_02735 [UVP65276.1]
GH63
  NXW33_21105 [UVP64739.1]
GH65
  NXW33_14050 [UVP63579.1]
GH73+CBM50+CBM50
  NXW33_00510 [UVP64929.1]
GH76
  NXW33_13095 [UVP63433.1]
GH78
  NXW33_05835 [UVP65757.1]
GH88
  NXW33_05770 [UVP65746.1]
GH89
  NXW33_04475 [UVP65554.1]
  NXW33_06250 (fragment) [UVP66519.1]
GH92
  NXW33_04150 [UVP65497.1]
  NXW33_05920 [UVP65770.1]
  NXW33_04155 [UVP65498.1]
  NXW33_04135 [UVP65495.1]
  NXW33_21205 [UVP64754.1]
  NXW33_21120 [UVP64742.1]
  NXW33_04275 [UVP65519.1]
GH95
  NXW33_04630 [UVP65579.1]
  NXW33_08275 [UVP66136.1]
  NXW33_03340 [UVP65374.1]
GH97
  NXW33_10500 [UVP66465.1]
  NXW33_13135 [UVP63439.1]
  NXW33_01365 [UVP65068.1]
GH109
  NXW33_03240 [UVP65359.1]
GH110
  NXW33_08295 [UVP66139.1]
  NXW33_03385 (GlaB) [UVP65380.1]
GH115
  NXW33_04780 [UVP65599.1]
GH125
  NXW33_21100 [UVP64738.1]
  NXW33_05915 [UVP65769.1]
GH127
  NXW33_08615 [UVP66188.1]
  NXW33_05845 [UVP65758.1]
GH130
  NXW33_01320 [UVP65060.1]
  NXW33_03720 [UVP65432.1]
GH133
  NXW33_02745 [UVP65278.1]
GH144
  NXW33_05730 [UVP65740.1]
GH154
  NXW33_05790 [UVP65749.1]
GH159
  NXW33_11730 [UVP63212.1]
GH171
  NXW33_05500 [UVP65708.1]
  NXW33_05460 [UVP65703.1]
GH172
  NXW33_07870 [UVP66078.1]
  NXW33_09205 [UVP66269.1]
GH181
  NXW33_15455 [UVP63808.1]
GH182
  NXW33_08080 [UVP66106.1]
GT1
  NXW33_10920 (fragment) [UVP63100.1]
  NXW33_10925 (fragment) [UVP63101.1]
GT2
  NXW33_12025 [UVP63259.1]
  NXW33_17195 [UVP64103.1]
  NXW33_13415 [UVP63484.1]
  NXW33_19860 [UVP64536.1]
  NXW33_06445 [UVP65845.1]
  NXW33_12065 [UVP63266.1]
  NXW33_00765 [UVP64968.1]
  NXW33_16175 (fragment) [UVP63932.1]
  NXW33_17165 [UVP64097.1]
  NXW33_02260 [UVP65204.1]
  NXW33_07350 [UVP65990.1]
  NXW33_00295 [UVP64895.1]
  NXW33_16170 (fragment) [UVP63931.1]
  NXW33_00270 (fragment) [UVP64890.1]
  NXW33_16180 [UVP63933.1]
  NXW33_07985 [UVP66091.1]
  NXW33_16140 (fragment) [UVP63925.1]
  NXW33_19875 [UVP66605.1]
  NXW33_10235 [UVP66423.1]
  NXW33_06450 [UVP65846.1]
  NXW33_20715 [UVP64682.1]
  NXW33_03900 [UVP65462.1]
  NXW33_00275 (fragment) [UVP64891.1]
  NXW33_11205 [UVP63139.1]
  NXW33_19825 [UVP64530.1]
  NXW33_10885 [UVP63093.1]
  NXW33_00760 [UVP64967.1]
  NXW33_19820 [UVP64529.1]
  NXW33_15320 [UVP63788.1]
  NXW33_16165 [UVP63930.1]
GT4
  NXW33_02250 [UVP65202.1]
  NXW33_10175 (fragment) [UVP66413.1]
  NXW33_12035 (fragment) [UVP63261.1]
  NXW33_00280 [UVP64892.1]
  NXW33_17175 [UVP64099.1]
  NXW33_17190 (fragment) [UVP64102.1]
  NXW33_20725 (fragment) [UVP64684.1]
  NXW33_03850 [UVP65452.1]
  NXW33_08020 [UVP66097.1]
  NXW33_07310 (fragment) [UVP65982.1]
  NXW33_10170 (fragment) [UVP66412.1]
  NXW33_03860 [UVP65454.1]
  NXW33_19855 [UVP64535.1]
  NXW33_16125 [UVP63922.1]
  NXW33_02255 [UVP65203.1]
  NXW33_08535 [UVP66175.1]
  NXW33_20730 [UVP64685.1]
  NXW33_03875 (fragment) [UVP65457.1]
  NXW33_08010 [UVP66095.1]
  NXW33_17185 (fragment) [UVP64101.1]
  NXW33_13545 [UVP63501.1]
  NXW33_07990 [UVP66092.1]
  NXW33_02740 [UVP65277.1]
  NXW33_10915 (fragment) [UVP63099.1]
  NXW33_19850 [UVP64534.1]
  NXW33_20720 (fragment) [UVP64683.1]
GT5
  NXW33_02725 (fragment) [UVP65275.1]
GT8
  NXW33_00320 [UVP64900.1]
  NXW33_08530 [UVP66174.1]
  NXW33_06460 [UVP65848.1]
GT10
  NXW33_10230 [UVP66422.1]
GT11
  NXW33_00310 (fragment) [UVP64898.1]
  NXW33_00315 (fragment) [UVP64899.1]
GT19
  NXW33_04075 (LpxB) [UVP65485.1]
GT26
  NXW33_16105 [UVP63919.1]
GT28
  NXW33_06120 (MurG) [UVP65796.1]
GT30
  NXW33_09310 [UVP66284.1]
GT32
  NXW33_00290 [UVP64894.1]
  NXW33_12060 [UVP63265.1]
GT51
  NXW33_18790 [UVP64362.1]
  NXW33_04990 [UVP65630.1]
  NXW33_20475 (MtgA) [UVP64646.1]
GT119
  NXW33_09935 (RodA) [UVP66379.1]
GT122
  NXW33_00285 [UVP64893.1]
  NXW33_00775 (fragment) [UVP64969.1]
  NXW33_12050 [UVP63263.1]
GTnc
  NXW33_07305 [UVP65981.1]
  NXW33_00095 [UVP64865.1]
  NXW33_00300 [UVP64896.1]
  NXW33_12045 [UVP63262.1]
  NXW33_16155 [UVP63928.1]
  NXW33_02290 [UVP65210.1]
  NXW33_12055 (fragment) [UVP63264.1]
  NXW33_10160 [UVP66410.1]
  NXW33_08015 [UVP66096.1]
PL8
  NXW33_00115 [UVP64868.1]
PL33
  NXW33_05765 [UVP65745.1]
CE4
  NXW33_06960 [UVP65923.1]
CE9
  NXW33_16385 (NagA) [UVP63967.1]
  NXW33_15375 (NagA) [UVP63796.1]
CE20
  NXW33_21230 [UVP64759.1]
  NXW33_13130 [UVP63438.1]
CBM6
  NXW33_03765 [UVP65440.1]
CBM20+CBM20+GH77
  NXW33_11230 [UVP63144.1]
CBM32
  NXW33_15445 [UVP63806.1]
  NXW33_04255 [UVP65515.1]
CBM48+GH13
  NXW33_18720 [UVP64350.1]
CBM50
  NXW33_10670 [UVP63061.1]
CBM50+CBM50+CBM50
  NXW33_16985 [UVP64065.1]
CBM62
  NXW33_07080 [UVP65944.1]
CBM98+CBM48+GH13
  NXW33_14080 [UVP63583.1]
CBMnc
  NXW33_20650 [UVP64672.1]
  NXW33_15155 [UVP66585.1]
  NXW33_15440 [UVP63805.1]
  NXW33_15150 [UVP63759.1]